# Photosynthesis > photorespiration > glycine decarboxylase complex > aminomethyltransferase component T-protein

Organism: Spirodela polyrhiza
Source: MapMan bin assignment (MapMan store resource 545)

Genes assigned to this bin (1):
- spipo14g0048100

Identifier: 1.3.4.2
Parent bin: Photosynthesis > photorespiration > glycine decarboxylase complex
